One subsystem of AGORA2 Bifidobacterium adolescentis ERR1022283, a genome-scale metabolic model of Bifidobacterium adolescentis ERR1022283, version 2.01: 146 reactions and 77 genes.

1. S-Propane-1,2-diol facilitated transport
   (S)-propane-1,2-diol [extracellular space] <=> (S)-propane-1,2-diol [cytosol]

2. 4-aminobenzoic acid transport via proton symport
   4-Aminobenzoate [extracellular space] + H+ [extracellular space] => 4-Aminobenzoate [cytosol] + H+ [cytosol]

3. Acetaldehyde Reversible Transport
   Acetaldehyde [extracellular space] <=> Acetaldehyde [cytosol]
   MetaNetX MNXR95212

4. N-acetylglucosamine transport via proton symport irreversible
   N-acetyl-D-glucosamine [extracellular space] + H+ [extracellular space] => N-acetyl-D-glucosamine [cytosol] + H+ [cytosol]

5. N-Acetyl-D-glucosamine transport via PEP:Pyr PTS, EC 2.7.1.69
   N-acetyl-D-glucosamine [extracellular space] + Phosphoenolpyruvate [cytosol] => N-acetyl-D-glucosamine 6-phosphate(2-) [cytosol] + Pyruvate [cytosol]
   Genes: unknown genes and ERR1022283.contigs.RAST.CDS.1828
   MetaNetX MNXR81468

6. acetate transporter
   Acetate [extracellular space] <=> Acetate [cytosol]

7. adenine transport in via proton symport
   Adenine [extracellular space] + H+ [extracellular space] => Adenine [cytosol] + H+ [cytosol]

8. L-alanyl-L-aspartate transport via ABC system
   L-alanyl-L-aspartate [extracellular space] + ATP [cytosol] + H2O [cytosol] => ADP [cytosol] + L-alanyl-L-aspartate [cytosol] + H+ [cytosol] + phosphate [cytosol]
   Genes: ERR1022283.contigs.RAST.CDS.1497 or ERR1022283.contigs.RAST.CDS.902 or (ERR1022283.contigs.RAST.CDS.933 or ERR1022283.contigs.RAST.CDS.779 or ERR1022283.contigs.RAST.CDS.429)
   MetaNetX MNXR66728

9. L-alanyl-L-glutamine transport via ABC system
   L-alanyl-L-glutamine [extracellular space] + ATP [cytosol] + H2O [cytosol] => ADP [cytosol] + L-alanyl-L-glutamine [cytosol] + H+ [cytosol] + phosphate [cytosol]
   Genes: ERR1022283.contigs.RAST.CDS.1497 or ERR1022283.contigs.RAST.CDS.902 or (ERR1022283.contigs.RAST.CDS.779 or ERR1022283.contigs.RAST.CDS.933 or ERR1022283.contigs.RAST.CDS.429)
   MetaNetX MNXR66733

10. L-alanyl-L-glutamate transport via ABC system
   L-alanyl-L-glutamate [extracellular space] + ATP [cytosol] + H2O [cytosol] => ADP [cytosol] + L-alanyl-L-glutamate [cytosol] + H+ [cytosol] + phosphate [cytosol]
   Genes: ERR1022283.contigs.RAST.CDS.1497 or ERR1022283.contigs.RAST.CDS.902 or (ERR1022283.contigs.RAST.CDS.429 or ERR1022283.contigs.RAST.CDS.933 or ERR1022283.contigs.RAST.CDS.779)
   MetaNetX MNXR27782

11. L-alanylglycine transport via ABC system
   L-alanylglycine [extracellular space] + ATP [cytosol] + H2O [cytosol] => ADP [cytosol] + L-alanylglycine [cytosol] + H+ [cytosol] + phosphate [cytosol]
   Genes: ERR1022283.contigs.RAST.CDS.1497 or ERR1022283.contigs.RAST.CDS.902 or (ERR1022283.contigs.RAST.CDS.429 or ERR1022283.contigs.RAST.CDS.779 or ERR1022283.contigs.RAST.CDS.933)
   MetaNetX MNXR66734

12. L-alanyl-L-histidine transport via ABC system
   L-alanyl-L-histidine [extracellular space] + ATP [cytosol] + H2O [cytosol] => ADP [cytosol] + L-alanyl-L-histidine [cytosol] + H+ [cytosol] + phosphate [cytosol]
   Genes: ERR1022283.contigs.RAST.CDS.1497 or ERR1022283.contigs.RAST.CDS.902 or (ERR1022283.contigs.RAST.CDS.933 or ERR1022283.contigs.RAST.CDS.779 or ERR1022283.contigs.RAST.CDS.429)
   MetaNetX MNXR66735

13. L-alanyl-L-leucine transport via ABC system
   L-alanyl-L-leucine [extracellular space] + ATP [cytosol] + H2O [cytosol] => ADP [cytosol] + L-alanyl-L-leucine [cytosol] + H+ [cytosol] + phosphate [cytosol]
   Genes: ERR1022283.contigs.RAST.CDS.1497 or ERR1022283.contigs.RAST.CDS.902 or (ERR1022283.contigs.RAST.CDS.779 or ERR1022283.contigs.RAST.CDS.933 or ERR1022283.contigs.RAST.CDS.429)
   MetaNetX MNXR66736

14. L-alanyl-L-threonine transport via ABC system
   L-alanyl-L-threonine [extracellular space] + ATP [cytosol] + H2O [cytosol] => ADP [cytosol] + L-alanyl-L-threonine [cytosol] + H+ [cytosol] + phosphate [cytosol]
   Genes: ERR1022283.contigs.RAST.CDS.1497 or ERR1022283.contigs.RAST.CDS.902 or (ERR1022283.contigs.RAST.CDS.429 or ERR1022283.contigs.RAST.CDS.779 or ERR1022283.contigs.RAST.CDS.933)
   MetaNetX MNXR79909

15. L-Alanine Reversible Transport via Proton Symport
   L-alanine [extracellular space] + H+ [extracellular space] <=> L-alanine [cytosol] + H+ [cytosol]
   MetaNetX MNXR95704

16. arbutin transport via PEP:Pyr PTS
   Arbutin [extracellular space] + Phosphoenolpyruvate [cytosol] => Arbutin 6-phosphate [cytosol] + Pyruvate [cytosol]
   Genes: unknown gene and ERR1022283.contigs.RAST.CDS.1618 and ERR1022283.contigs.RAST.CDS.1618 and ERR1022283.contigs.RAST.CDS.1618 and ERR1022283.contigs.RAST.CDS.1828
   MetaNetX MNXR27756

17. L-arabinose transport via ABC system, EC 3.6.3.17
   L-arabinose [extracellular space] + ATP [cytosol] + H2O [cytosol] => ADP [cytosol] + L-arabinose [cytosol] + H+ [cytosol] + phosphate [cytosol]
   Genes: (ERR1022283.contigs.RAST.CDS.264 or ERR1022283.contigs.RAST.CDS.300 or ERR1022283.contigs.RAST.CDS.502 or ERR1022283.contigs.RAST.CDS.133) and (ERR1022283.contigs.RAST.CDS.1990 or ERR1022283.contigs.RAST.CDS.501 or ERR1022283.contigs.RAST.CDS.132 or ERR1022283.contigs.RAST.CDS.265 or ERR1022283.contigs.RAST.CDS.1563 or ERR1022283.contigs.RAST.CDS.301) and (ERR1022283.contigs.RAST.CDS.1191 or ERR1022283.contigs.RAST.CDS.131 or ERR1022283.contigs.RAST.CDS.1109 or ERR1022283.contigs.RAST.CDS.303)
   MetaNetX MNXR774

18. L-aspartate reversible transport via proton symport
   L-aspartate [extracellular space] + H+ [extracellular space] <=> L-aspartate [cytosol] + H+ [cytosol]
   MetaNetX MNXR873

19. Bile acid transport, cholate
   Cholate [extracellular space] + H+ [extracellular space] <=> Cholate [cytosol] + H+ [cytosol]

20. Bile acid transport, chenodeoxycholate
   chenodeoxycholate [extracellular space] + H+ [extracellular space] <=> chenodeoxycholate [cytosol] + H+ [cytosol]

21. Biotin uptake via permease (reversible)
   Biotin [extracellular space] <=> Biotin [cytosol]

22. Biotin transport via ABC system
   ATP [cytosol] + Biotin [extracellular space] + H2O [cytosol] => ADP [cytosol] + Biotin [cytosol] + H+ [cytosol] + phosphate [cytosol]
   Genes: ERR1022283.contigs.RAST.CDS.1733
   MetaNetX MNXR27598

23. Calcium transport via proton antiport, irreversible
   calcium(2+) [extracellular space] + H+ [cytosol] => calcium(2+) [cytosol] + H+ [extracellular space]
   MetaNetX MNXR1036

24. cadmium transport out via ABC system, EC 3.6.3.3, 3.6.3.46
   ATP [cytosol] + Cadmium [cytosol] + H2O [cytosol] => ADP [cytosol] + Cadmium [extracellular space] + H+ [cytosol] + phosphate [cytosol]
   Genes: ERR1022283.contigs.RAST.CDS.411 or ERR1022283.contigs.RAST.CDS.355
   MetaNetX MNXR19981

25. cadmium transport out via antiport, reversible
   Cadmium [cytosol] + H+ [extracellular space] + potassium [extracellular space] <=> Cadmium [extracellular space] + H+ [cytosol] + potassium [cytosol]
   Genes: ERR1022283.contigs.RAST.CDS.878
   MetaNetX MNXR79902

26. potassium transport via uniport reversible (facilitated diffusion)
   potassium [extracellular space] <=> potassium [cytosol]
   MetaNetX MNXR3189

27. potassium proton antiporter irreversible
   H+ [extracellular space] + potassium [cytosol] => H+ [cytosol] + potassium [extracellular space]
   Genes: ERR1022283.contigs.RAST.CDS.1178 or ERR1022283.contigs.RAST.CDS.1177

28. Zinc transport out via antiport
   H+ [extracellular space] + potassium [extracellular space] + Zinc [cytosol] <=> H+ [cytosol] + potassium [cytosol] + Zinc [extracellular space]
   Genes: ERR1022283.contigs.RAST.CDS.878
   MetaNetX MNXR27629

29. zinc transport via ABC system, EC 3.6.3.5
   ATP [cytosol] + H2O [cytosol] + Zinc [extracellular space] => ADP [cytosol] + H+ [cytosol] + phosphate [cytosol] + Zinc [cytosol]
   Genes: ERR1022283.contigs.RAST.CDS.1216 and ERR1022283.contigs.RAST.CDS.1215 and (ERR1022283.contigs.RAST.CDS.1704 or ERR1022283.contigs.RAST.CDS.1213)
   MetaNetX MNXR5385

30. Cellobiose transport via ATP transporter
   ATP [cytosol] + cellobiose [extracellular space] + H2O [cytosol] => ADP [cytosol] + cellobiose [cytosol] + H+ [cytosol] + phosphate [cytosol]

31. L-cysteinylglycine transport via ABC system
   ATP [cytosol] + L-cysteinylglycine [extracellular space] + H2O [cytosol] => ADP [cytosol] + L-cysteinylglycine [cytosol] + H+ [cytosol] + phosphate [cytosol]
   Genes: ERR1022283.contigs.RAST.CDS.1497 or ERR1022283.contigs.RAST.CDS.902 or (ERR1022283.contigs.RAST.CDS.779 or ERR1022283.contigs.RAST.CDS.933 or ERR1022283.contigs.RAST.CDS.429)
   MetaNetX MNXR1130

32. CO2 Transporter via Diffusion
   CO2 [extracellular space] <=> CO2 [cytosol]
   MetaNetX MNXR96810

33. cobalt transport in/out via permease (no H+)
   Co2+ [cytosol] <=> Co2+ [extracellular space]
   Genes: ERR1022283.contigs.RAST.CDS.685
   MetaNetX MNXR82021

34. L-cysteine reversible transport via proton symport
   L-cysteine [extracellular space] + H+ [extracellular space] <=> L-cysteine [cytosol] + H+ [cytosol]

35. M-diaminopimelic acid ABC transport
   meso-2,6-Diaminoheptanedioate [extracellular space] + ATP [cytosol] + H2O [cytosol] => meso-2,6-Diaminoheptanedioate [cytosol] + ADP [cytosol] + H+ [cytosol] + phosphate [cytosol]
   MetaNetX MNXR1433

36. Deoxycholate exporter
   deoxycholic acid [cytosol] + H+ [cytosol] <=> deoxycholic acid [extracellular space] + H+ [extracellular space]

37. Dextrin uptake via ABC transporter
   ATP [cytosol] + Dextrin [extracellular space] + H2O [cytosol] => ADP [cytosol] + Dextrin [cytosol] + H+ [cytosol] + phosphate [cytosol]

38. Dimethylamine transport via proton symport, reversible
   Dimethylamine [extracellular space] + H+ [extracellular space] <=> Dimethylamine [cytosol] + H+ [cytosol]

39. ethanol reversible transport via proton symport
   Ethanol [extracellular space] + H+ [extracellular space] <=> Ethanol [cytosol] + H+ [cytosol]

40. iron (II) transport via ABC system
   ATP [cytosol] + Fe2+ [extracellular space] + H2O [cytosol] => ADP [cytosol] + Fe2+ [cytosol] + H+ [cytosol] + phosphate [cytosol]
   Genes: ERR1022283.contigs.RAST.CDS.1343
   MetaNetX MNXR2211

41. iron (III) transport via ABC system, EC 3.6.3.30
   ATP [cytosol] + Fe3+ [extracellular space] + H2O [cytosol] => ADP [cytosol] + Fe3+ [cytosol] + H+ [cytosol] + phosphate [cytosol]
   MetaNetX MNXR2227

42. Folate secretion
   Folate [cytosol] => Folate [extracellular space]

43. formate transport via diffusion
   Formate [extracellular space] <=> Formate [cytosol]

44. D-fructose transport via PEP:Pyr PTS
   D-Fructose [extracellular space] + Phosphoenolpyruvate [cytosol] => D-Fructose 1-phosphate [cytosol] + Pyruvate [cytosol]
   Genes: unknown genes and ERR1022283.contigs.RAST.CDS.1828 and unknown genes
   MetaNetX MNXR82881

45. Transport of D-Fructose via Uniport
   D-Fructose [extracellular space] <=> D-Fructose [cytosol]
   MetaNetX MNXR99663

46. L-fucose transport via proton symport (2 per proton)
   2 L-fucose [extracellular space] + H+ [extracellular space] <=> 2 L-fucose [cytosol] + H+ [cytosol]

47. fumarate irreversible transport via symport
   Fumarate [extracellular space] + H+ [extracellular space] => Fumarate [cytosol] + H+ [cytosol]

48. Galactitol transport via PEP:Pyr PTS
   galactitol [extracellular space] + Phosphoenolpyruvate [cytosol] => Galactitol 1-phosphate [cytosol] + Pyruvate [cytosol]
   Genes: ERR1022283.contigs.RAST.CDS.1828 and unknown genes
   MetaNetX MNXR2532

49. D-galactose transport via ABC system, EC 3.6.3.17
   ATP [cytosol] + D-Galactose [extracellular space] + H2O [cytosol] => ADP [cytosol] + D-Galactose [cytosol] + H+ [cytosol] + phosphate [cytosol]
   MetaNetX MNXR50923

50. D-glucosamine transport via PEP:Pyr PTS
   D-Glucosamine [extracellular space] + Phosphoenolpyruvate [cytosol] => D-Glucosamine 6-phosphate [cytosol] + Pyruvate [cytosol]
   Genes: ERR1022283.contigs.RAST.CDS.1828 and unknown gene
   MetaNetX MNXR2545

51. glucuronate transport in via proton symport
   D-glucuronate [extracellular space] + H+ [extracellular space] <=> D-glucuronate [cytosol] + H+ [cytosol]
   MetaNetX MNXR2684

52. D-glucose transport via ABC system, EC 3.6.3.17
   ATP [cytosol] + D-glucose [extracellular space] + H2O [cytosol] => ADP [cytosol] + D-glucose [cytosol] + H+ [cytosol] + phosphate [cytosol]
   Genes: (ERR1022283.contigs.RAST.CDS.303 or ERR1022283.contigs.RAST.CDS.1109 or ERR1022283.contigs.RAST.CDS.131 or ERR1022283.contigs.RAST.CDS.1191) and (ERR1022283.contigs.RAST.CDS.132 or ERR1022283.contigs.RAST.CDS.501 or ERR1022283.contigs.RAST.CDS.1990 or ERR1022283.contigs.RAST.CDS.1563 or ERR1022283.contigs.RAST.CDS.265 or ERR1022283.contigs.RAST.CDS.301) and (ERR1022283.contigs.RAST.CDS.133 or ERR1022283.contigs.RAST.CDS.502 or ERR1022283.contigs.RAST.CDS.264 or ERR1022283.contigs.RAST.CDS.300)
   MetaNetX MNXR93922

53. D-glucose transport via PEP:Pyr PTS
   D-glucose [extracellular space] + Phosphoenolpyruvate [cytosol] => D-Glucose 6-phosphate [cytosol] + Pyruvate [cytosol]
   Genes: unknown gene and ERR1022283.contigs.RAST.CDS.1828 and unknown genes
   MetaNetX MNXR93928

54. D-glucose transport in via proton symport
   D-glucose [extracellular space] + H+ [extracellular space] => D-glucose [cytosol] + H+ [cytosol]
   Genes: ERR1022283.contigs.RAST.CDS.809
   MetaNetX MNXR93933

55. L-glutamine transport via ABC system, EC 3.6.3.21
   ATP [cytosol] + L-glutamine [extracellular space] + H2O [cytosol] => ADP [cytosol] + L-glutamine [cytosol] + H+ [cytosol] + phosphate [cytosol]
   Genes: ERR1022283.contigs.RAST.CDS.1382 and ERR1022283.contigs.RAST.CDS.1383 and ERR1022283.contigs.RAST.CDS.1383
   MetaNetX MNXR2704

56. Glycyl-L-asparagine transport via ABC system
   ATP [cytosol] + Glycyl-L-asparagine [extracellular space] + H2O [cytosol] => ADP [cytosol] + Glycyl-L-asparagine [cytosol] + H+ [cytosol] + phosphate [cytosol]
   Genes: ERR1022283.contigs.RAST.CDS.1497 or ERR1022283.contigs.RAST.CDS.902 or (ERR1022283.contigs.RAST.CDS.429 or ERR1022283.contigs.RAST.CDS.933 or ERR1022283.contigs.RAST.CDS.779)
   MetaNetX MNXR66738

57. Glycyl-L-aspartate transport via ABC system
   ATP [cytosol] + Glycyl-L-aspartate [extracellular space] + H2O [cytosol] => ADP [cytosol] + Glycyl-L-aspartate [cytosol] + H+ [cytosol] + phosphate [cytosol]
   Genes: ERR1022283.contigs.RAST.CDS.1497 or ERR1022283.contigs.RAST.CDS.902 or (ERR1022283.contigs.RAST.CDS.429 or ERR1022283.contigs.RAST.CDS.933 or ERR1022283.contigs.RAST.CDS.779)
   MetaNetX MNXR66732

58. Gly-Cys ABC transporter
   ATP [cytosol] + Gly-Cys [extracellular space] + H2O [cytosol] => ADP [cytosol] + Gly-Cys [cytosol] + H+ [cytosol] + phosphate [cytosol]
   Genes: ERR1022283.contigs.RAST.CDS.1497 or ERR1022283.contigs.RAST.CDS.902 or (ERR1022283.contigs.RAST.CDS.429 or ERR1022283.contigs.RAST.CDS.933 or ERR1022283.contigs.RAST.CDS.779)
   MetaNetX MNXR29608

59. Glycerol Transport via Channel
   Glycerol [cytosol] <=> Glycerol [extracellular space]
   Genes: ERR1022283.contigs.RAST.CDS.400
   MetaNetX MNXR100343

60. Glycyl-L-glutamine transport via ABC system
   ATP [cytosol] + Glycyl-L-glutamine [extracellular space] + H2O [cytosol] => ADP [cytosol] + Glycyl-L-glutamine [cytosol] + H+ [cytosol] + phosphate [cytosol]
   Genes: ERR1022283.contigs.RAST.CDS.1497 or ERR1022283.contigs.RAST.CDS.902 or (ERR1022283.contigs.RAST.CDS.429 or ERR1022283.contigs.RAST.CDS.933 or ERR1022283.contigs.RAST.CDS.779)
   MetaNetX MNXR66739

61. Glycyl-L-glutamate transport via ABC system
   ATP [cytosol] + Glycyl-L-glutamate [extracellular space] + H2O [cytosol] => ADP [cytosol] + Glycyl-L-glutamate [cytosol] + H+ [cytosol] + phosphate [cytosol]
   Genes: ERR1022283.contigs.RAST.CDS.1497 or ERR1022283.contigs.RAST.CDS.902 or (ERR1022283.contigs.RAST.CDS.779 or ERR1022283.contigs.RAST.CDS.933 or ERR1022283.contigs.RAST.CDS.429)
   MetaNetX MNXR66729

62. Transport of Glycylleucine by the Apical Pept1 Amino Acid Transporters
   Glycylleucine [extracellular space] + H+ [extracellular space] => Glycylleucine [cytosol] + H+ [cytosol]
   Genes: ERR1022283.contigs.RAST.CDS.1497 or ERR1022283.contigs.RAST.CDS.902 or (ERR1022283.contigs.RAST.CDS.429 or ERR1022283.contigs.RAST.CDS.933 or ERR1022283.contigs.RAST.CDS.779)
   MetaNetX MNXR100350

63. Glycyl-L-methionine transport via ABC system
   ATP [cytosol] + Glycyl-L-methionine [extracellular space] + H2O [cytosol] => ADP [cytosol] + Glycyl-L-methionine [cytosol] + H+ [cytosol] + phosphate [cytosol]
   Genes: ERR1022283.contigs.RAST.CDS.1497 or ERR1022283.contigs.RAST.CDS.902 or (ERR1022283.contigs.RAST.CDS.429 or ERR1022283.contigs.RAST.CDS.779 or ERR1022283.contigs.RAST.CDS.933)
   MetaNetX MNXR66730

64. Glycyl-L-phenylalanine transport via ABC system
   ATP [cytosol] + Glycylphenylalanine [extracellular space] + H2O [cytosol] => ADP [cytosol] + Glycylphenylalanine [cytosol] + H+ [cytosol] + phosphate [cytosol]
   Genes: ERR1022283.contigs.RAST.CDS.1497 or ERR1022283.contigs.RAST.CDS.902 or (ERR1022283.contigs.RAST.CDS.779 or ERR1022283.contigs.RAST.CDS.933 or ERR1022283.contigs.RAST.CDS.429)
   MetaNetX MNXR29610

65. Glycyl-L-proline transport via ABC system
   ATP [cytosol] + Glycylproline [extracellular space] + H2O [cytosol] => ADP [cytosol] + Glycylproline [cytosol] + H+ [cytosol] + phosphate [cytosol]
   Genes: ERR1022283.contigs.RAST.CDS.1497 or ERR1022283.contigs.RAST.CDS.902 or (ERR1022283.contigs.RAST.CDS.429 or ERR1022283.contigs.RAST.CDS.779 or ERR1022283.contigs.RAST.CDS.933)
   MetaNetX MNXR27780

66. Glycyl-L-tyrosine transport via ABC system
   ATP [cytosol] + Glycyl-L-tyrosine [extracellular space] + H2O [cytosol] => ADP [cytosol] + Glycyl-L-tyrosine [cytosol] + H+ [cytosol] + phosphate [cytosol]
   Genes: ERR1022283.contigs.RAST.CDS.1497 or ERR1022283.contigs.RAST.CDS.902 or (ERR1022283.contigs.RAST.CDS.429 or ERR1022283.contigs.RAST.CDS.933 or ERR1022283.contigs.RAST.CDS.779)
   MetaNetX MNXR29611

67. guanine transport in via proton symport
   Guanine [extracellular space] + H+ [extracellular space] => Guanine [cytosol] + H+ [cytosol]

68. H2O Transport via Diffusion
   H2O [extracellular space] <=> H2O [cytosol]
   MetaNetX MNXR98641

69. Heme transport via ABC system, EC 3.6.3.41
   ATP [cytosol] + H2O [cytosol] + Protoheme [extracellular space] => ADP [cytosol] + H+ [cytosol] + Protoheme [cytosol] + phosphate [cytosol]
   MetaNetX MNXR76153

70. Mercury (Hg+2) ABC transporter
   ATP [cytosol] + H2O [cytosol] + Hg2+ [cytosol] => ADP [cytosol] + H+ [cytosol] + Hg2+ [extracellular space] + phosphate [cytosol]
   Genes: ERR1022283.contigs.RAST.CDS.411 or ERR1022283.contigs.RAST.CDS.355
   MetaNetX MNXR2956

71. L-histidine reversible transport via proton symport
   H+ [extracellular space] + L-histidine [extracellular space] <=> H+ [cytosol] + L-histidine [cytosol]
   MetaNetX MNXR2972

72. L-isoleucine transport via ABC system
   ATP [cytosol] + H2O [cytosol] + L-isoleucine [extracellular space] => ADP [cytosol] + H+ [cytosol] + L-isoleucine [cytosol] + phosphate [cytosol]
   Genes: (ERR1022283.contigs.RAST.CDS.1938 or ERR1022283.contigs.RAST.CDS.1537) or (ERR1022283.contigs.RAST.CDS.1541 or ERR1022283.contigs.RAST.CDS.1937) or (ERR1022283.contigs.RAST.CDS.1940 or ERR1022283.contigs.RAST.CDS.1539) or (ERR1022283.contigs.RAST.CDS.1538 or ERR1022283.contigs.RAST.CDS.1939) or (ERR1022283.contigs.RAST.CDS.1540 or ERR1022283.contigs.RAST.CDS.1941)
   MetaNetX MNXR3094

73. L-isoleucine reversible transport via proton symport
   H+ [extracellular space] + L-isoleucine [extracellular space] <=> H+ [cytosol] + L-isoleucine [cytosol]
   Genes: ERR1022283.contigs.RAST.CDS.1306
   MetaNetX MNXR3095

74. Inulin import through ABC transport system
   ATP [cytosol] + H2O [cytosol] + Chicory inulin [extracellular space] => ADP [cytosol] + H+ [cytosol] + Chicory inulin [cytosol] + phosphate [cytosol]

75. Isomaltose transport via ABC system
   ATP [cytosol] + H2O [cytosol] + Isomaltose, Brachiose [extracellular space] => ADP [cytosol] + H+ [cytosol] + Isomaltose, Brachiose [cytosol] + phosphate [cytosol]

76. Lithocholate exporter
   lithocholate [cytosol] + H+ [cytosol] <=> lithocholate [extracellular space] + H+ [extracellular space]

77. lactose transport via ABC system (import)
   ATP [cytosol] + H2O [cytosol] + Lactose [extracellular space] => ADP [cytosol] + H+ [cytosol] + Lactose [cytosol] + phosphate [cytosol]
   MetaNetX MNXR3207

78. L-leucine transport via ABC system
   ATP [cytosol] + H2O [cytosol] + L-leucine [extracellular space] => ADP [cytosol] + H+ [cytosol] + L-leucine [cytosol] + phosphate [cytosol]
   Genes: (ERR1022283.contigs.RAST.CDS.1938 or ERR1022283.contigs.RAST.CDS.1537) or (ERR1022283.contigs.RAST.CDS.1937 or ERR1022283.contigs.RAST.CDS.1541) or (ERR1022283.contigs.RAST.CDS.1940 or ERR1022283.contigs.RAST.CDS.1539) or (ERR1022283.contigs.RAST.CDS.1939 or ERR1022283.contigs.RAST.CDS.1538) or (ERR1022283.contigs.RAST.CDS.1540 or ERR1022283.contigs.RAST.CDS.1941)
   MetaNetX MNXR3222

79. L-leucine reversible transport via proton symport
   H+ [extracellular space] + L-leucine [extracellular space] <=> H+ [cytosol] + L-leucine [cytosol]
   Genes: ERR1022283.contigs.RAST.CDS.1306
   MetaNetX MNXR3223

80. L-lysine reversible transport via proton symport
   H+ [extracellular space] + L-lysine [extracellular space] <=> H+ [cytosol] + L-lysine [cytosol]
   MetaNetX MNXR3355

81. L-Lactate Reversible Transport via Proton Symport
   H+ [extracellular space] + L-lactate [extracellular space] <=> H+ [cytosol] + L-lactate [cytosol]
   MetaNetX MNXR101277

82. maltohexaose transport via ABC system
   ATP [cytosol] + H2O [cytosol] + Maltohexaose [extracellular space] => ADP [cytosol] + H+ [cytosol] + Maltohexaose [cytosol] + phosphate [cytosol]
   Genes: ERR1022283.contigs.RAST.CDS.292 or (ERR1022283.contigs.RAST.CDS.1562 or ERR1022283.contigs.RAST.CDS.291) or ERR1022283.contigs.RAST.CDS.113 or (ERR1022283.contigs.RAST.CDS.1564 or ERR1022283.contigs.RAST.CDS.294)
   MetaNetX MNXR55687

83. Maltotriose transport via ABC system, EC 3.6.3
   ATP [cytosol] + H2O [cytosol] + maltotriose [extracellular space] => ADP [cytosol] + H+ [cytosol] + maltotriose [cytosol] + phosphate [cytosol]
   Genes: ERR1022283.contigs.RAST.CDS.292 and (ERR1022283.contigs.RAST.CDS.1562 or ERR1022283.contigs.RAST.CDS.291) and ERR1022283.contigs.RAST.CDS.113 and (ERR1022283.contigs.RAST.CDS.294 or ERR1022283.contigs.RAST.CDS.1564)
   MetaNetX MNXR55689

84. maltose transport via ABC system, EC 3.6.3.19
   ATP [cytosol] + H2O [cytosol] + Maltose [extracellular space] => ADP [cytosol] + H+ [cytosol] + Maltose [cytosol] + phosphate [cytosol]
   Genes: ERR1022283.contigs.RAST.CDS.113 or ((ERR1022283.contigs.RAST.CDS.1191 or ERR1022283.contigs.RAST.CDS.131 or ERR1022283.contigs.RAST.CDS.303 or ERR1022283.contigs.RAST.CDS.1109) and (ERR1022283.contigs.RAST.CDS.1990 or ERR1022283.contigs.RAST.CDS.132 or ERR1022283.contigs.RAST.CDS.501 or ERR1022283.contigs.RAST.CDS.301 or ERR1022283.contigs.RAST.CDS.1563 or ERR1022283.contigs.RAST.CDS.265) and (ERR1022283.contigs.RAST.CDS.502 or ERR1022283.contigs.RAST.CDS.133 or ERR1022283.contigs.RAST.CDS.264 or ERR1022283.contigs.RAST.CDS.300)) or ((ERR1022283.contigs.RAST.CDS.291 or ERR1022283.contigs.RAST.CDS.1562) and ERR1022283.contigs.RAST.CDS.292 and (ERR1022283.contigs.RAST.CDS.1564 or ERR1022283.contigs.RAST.CDS.294))
   MetaNetX MNXR3403

85. maltose transport via PEP:Pyr PTS
   Maltose [extracellular space] + Phosphoenolpyruvate [cytosol] => Maltose 6-phosphate [cytosol] + Pyruvate [cytosol]
   Genes: ERR1022283.contigs.RAST.CDS.1828 and unknown genes
   MetaNetX MNXR3404

86. mannotriose transport via ABC transporter
   ATP [cytosol] + H2O [cytosol] + mannotriose (beta-1,4) [extracellular space] => ADP [cytosol] + H+ [cytosol] + mannotriose (beta-1,4) [cytosol] + phosphate [cytosol]

87. melibiose transport via ABC system (import)
   ATP [cytosol] + H2O [cytosol] + Melibiose [extracellular space] => ADP [cytosol] + H+ [cytosol] + Melibiose [cytosol] + phosphate [cytosol]

88. L-methionyl-L-alanine transport via ABC system
   ATP [cytosol] + H2O [cytosol] + L-methionyl-L-alanine [extracellular space] => ADP [cytosol] + H+ [cytosol] + L-methionyl-L-alanine [cytosol] + phosphate [cytosol]
   Genes: ERR1022283.contigs.RAST.CDS.1497 or ERR1022283.contigs.RAST.CDS.902 or (ERR1022283.contigs.RAST.CDS.933 or ERR1022283.contigs.RAST.CDS.779 or ERR1022283.contigs.RAST.CDS.429)
   MetaNetX MNXR79907

89. D-methionine transport via ABC system
   ATP [cytosol] + H2O [cytosol] + D-Methionine [extracellular space] => ADP [cytosol] + H+ [cytosol] + D-Methionine [cytosol] + phosphate [cytosol]
   Genes: (ERR1022283.contigs.RAST.CDS.1467 or ERR1022283.contigs.RAST.CDS.1070) and (ERR1022283.contigs.RAST.CDS.1068 or ERR1022283.contigs.RAST.CDS.1465) and unknown gene
   MetaNetX MNXR3489

90. L-methionine S-oxide transport via ABC system
   ATP [cytosol] + H2O [cytosol] + L-Methionine Sulfoxide [extracellular space] => ADP [cytosol] + H+ [cytosol] + L-Methionine Sulfoxide [cytosol] + phosphate [cytosol]
   Genes: (ERR1022283.contigs.RAST.CDS.1465 or ERR1022283.contigs.RAST.CDS.1068) and (ERR1022283.contigs.RAST.CDS.1070 or ERR1022283.contigs.RAST.CDS.1467) and unknown gene
   MetaNetX MNXR3496

91. L-methionine R-oxide transport via ABC system
   ATP [cytosol] + H2O [cytosol] + L-methionine-R-sulfoxide [extracellular space] => ADP [cytosol] + H+ [cytosol] + L-methionine-R-sulfoxide [cytosol] + phosphate [cytosol]
   Genes: (ERR1022283.contigs.RAST.CDS.1467 or ERR1022283.contigs.RAST.CDS.1070) and (ERR1022283.contigs.RAST.CDS.1068 or ERR1022283.contigs.RAST.CDS.1465) and unknown gene
   MetaNetX MNXR27805

92. L-methionine transport via ABC system
   ATP [cytosol] + H2O [cytosol] + L-methionine [extracellular space] => ADP [cytosol] + H+ [cytosol] + L-methionine [cytosol] + phosphate [cytosol]
   Genes: unknown gene and (ERR1022283.contigs.RAST.CDS.1465 or ERR1022283.contigs.RAST.CDS.1068) and (ERR1022283.contigs.RAST.CDS.1467 or ERR1022283.contigs.RAST.CDS.1070)
   MetaNetX MNXR3503

93. Menaquinone secretion (menaquinone 7)
   Menaquinone 7 [extracellular space] => Menaquinone 7 [cytosol]
   MetaNetX MNXR80882

94. Menaquinone Secretion/ Uptake (Menaquinone 8)
   Menaquinone 8 [cytosol] <=> Menaquinone 8 [extracellular space]

95. Facilitated Diffusion via Aquaporin into Extracellular Space
   methylammonium [cytosol] <=> methylammonium [extracellular space]

96. mannitol transport via PEP:Pyr PTS
   D-Mannitol [extracellular space] + Phosphoenolpyruvate [cytosol] => D-Mannitol 1-phosphate [cytosol] + Pyruvate [cytosol]
   Genes: unknown gene and ERR1022283.contigs.RAST.CDS.1828 and unknown genes
   MetaNetX MNXR38088

97. manganese transport in via proton symport
   H+ [extracellular space] + Mn2+ [extracellular space] => H+ [cytosol] + Mn2+ [cytosol]
   Genes: ERR1022283.contigs.RAST.CDS.510
   MetaNetX MNXR69476

98. Transport of Thf, Extracellular
   5-Methyltetrahydrofolate [cytosol] => 5-Methyltetrahydrofolate [extracellular space]

99. Nicotinic acid transport by proton symport reversible
   H+ [cytosol] + Nicotinate [cytosol] <=> H+ [extracellular space] + Nicotinate [extracellular space]

100. Sodium Proton Antiporter (H:Na Is 1:1)
   H+ [extracellular space] + Sodium [cytosol] <=> H+ [cytosol] + Sodium [extracellular space]
   Genes: ERR1022283.contigs.RAST.CDS.1370 or ERR1022283.contigs.RAST.CDS.127 or (unknown gene and ERR1022283.contigs.RAST.CDS.127)
   MetaNetX MNXR101803

101. Transport of Ammonium ion, EC 3.2.1.18
   Ammonium [extracellular space] <=> Ammonium [cytosol]
   MetaNetX MNXR82602

102. O2 transport in via diffusion
   O2 [extracellular space] => O2 [cytosol]

103. Octadecanoate transport via proton symport
   H+ [extracellular space] + octadecanoate (n-C18:0) [extracellular space] => H+ [cytosol] + octadecanoate (n-C18:0) [cytosol]
   MetaNetX MNXR3943

104. Orotate Transporter
   H+ [extracellular space] + Orotate [extracellular space] => H+ [cytosol] + Orotate [cytosol]

105. Lead (Pb+2) ABC transporter
   ATP [cytosol] + H2O [cytosol] + Lead [cytosol] => ADP [cytosol] + H+ [cytosol] + Lead [extracellular space] + phosphate [cytosol]
   Genes: ERR1022283.contigs.RAST.CDS.355 or ERR1022283.contigs.RAST.CDS.411
   MetaNetX MNXR94339

106. L-phenylalanine reversible transport via proton symport
   H+ [extracellular space] + L-phenylalanine [extracellular space] <=> H+ [cytosol] + L-phenylalanine [cytosol]
   Genes: unknown gene and ERR1022283.contigs.RAST.CDS.1922
   MetaNetX MNXR29122

107. phosphate transport via ABC system, EC 3.6.3.27
   ATP [cytosol] + H2O [cytosol] + phosphate [extracellular space] => ADP [cytosol] + H+ [cytosol] + 2 phosphate [cytosol]
   Genes: ERR1022283.contigs.RAST.CDS.1705 and ERR1022283.contigs.RAST.CDS.1708 and ERR1022283.contigs.RAST.CDS.1706 and ERR1022283.contigs.RAST.CDS.1707
   MetaNetX MNXR4293

108. Pantothenate sodium symporter
   Sodium [extracellular space] + (R)-Pantothenate [extracellular space] => Sodium [cytosol] + (R)-Pantothenate [cytosol]
   MetaNetX MNXR103054

109. proline transporter
   Sodium [extracellular space] + L-proline [extracellular space] <=> Sodium [cytosol] + L-proline [cytosol]
   Genes: ERR1022283.contigs.RAST.CDS.1997
   MetaNetX MNXR4455

110. Transport of Pyridoxamine via Diffusion
   Pyridoxamine [extracellular space] <=> Pyridoxamine [cytosol]
   MetaNetX MNXR103358

111. Transport of Pyridoxine via Diffusion
   Pyridoxine [extracellular space] <=> Pyridoxine [cytosol]
   MetaNetX MNXR103364

112. Transport of Pyridoxal
   Pyridoxal [extracellular space] <=> Pyridoxal [cytosol]
   MetaNetX MNXR103370

113. raffinose transport via ABC system (import)
   ATP [cytosol] + H2O [cytosol] + Raffinose [extracellular space] => ADP [cytosol] + H+ [cytosol] + phosphate [cytosol] + Raffinose [cytosol]

114. riboflavin transport in via proton symport reversible
   H+ [extracellular space] + Riboflavin [extracellular space] <=> H+ [cytosol] + Riboflavin [cytosol]
   Genes: ERR1022283.contigs.RAST.CDS.1120
   MetaNetX MNXR4624

115. D-ribose transport via ABC system, EC 3.6.3.17
   ATP [cytosol] + H2O [cytosol] + D-ribose [extracellular space] => ADP [cytosol] + H+ [cytosol] + phosphate [cytosol] + D-ribose [cytosol]
   MetaNetX MNXR69860

116. L-rhamnose transport via proton symport
   H+ [extracellular space] + L-Rhamnose [extracellular space] <=> H+ [cytosol] + L-Rhamnose [cytosol]
   MetaNetX MNXR4632

117. salicin transport via PEP:Pyr PTS
   Phosphoenolpyruvate [cytosol] + Salicin [extracellular space] => Pyruvate [cytosol] + Salicin 6-phosphate [cytosol]
   Genes: ERR1022283.contigs.RAST.CDS.1828 and ERR1022283.contigs.RAST.CDS.1618 and ERR1022283.contigs.RAST.CDS.1618 and unknown gene and ERR1022283.contigs.RAST.CDS.1618
   MetaNetX MNXR55898

118. D sorbitol transport via PEPPyr PTS
   Phosphoenolpyruvate [cytosol] + D-glucitol [extracellular space] => Pyruvate [cytosol] + D-Sorbitol 6-phosphate [cytosol]
   Genes: unknown genes and ERR1022283.contigs.RAST.CDS.1828
   MetaNetX MNXR4785

119. L-serine reversible transport via proton symport
   H+ [extracellular space] + L-serine [extracellular space] <=> H+ [cytosol] + L-serine [cytosol]
   MetaNetX MNXR104352

120. spermidine transport via ABC system, EC 3.6.3.31
   ATP [cytosol] + H2O [cytosol] + Spermidine [extracellular space] => ADP [cytosol] + H+ [cytosol] + phosphate [cytosol] + Spermidine [cytosol]
   MetaNetX MNXR29075

121. succinate transport via proton symport
   H+ [extracellular space] + Succinate [extracellular space] <=> H+ [cytosol] + Succinate [cytosol]
   MetaNetX MNXR4949

122. sucrose transport via PEP:Pyr PTS, EC 2.7.1.69
   Phosphoenolpyruvate [cytosol] + Sucrose [extracellular space] => Pyruvate [cytosol] + Sucrose 6-phosphate [cytosol]
   Genes: unknown genes and ERR1022283.contigs.RAST.CDS.1828
   MetaNetX MNXR4963

123. sulfate transport via ABC system, EC 3.6.3.25
   ATP [cytosol] + H2O [cytosol] + sulfate [extracellular space] => ADP [cytosol] + H+ [cytosol] + phosphate [cytosol] + sulfate [cytosol]
   Genes: unknown genes and ERR1022283.contigs.RAST.CDS.1802 and unknown gene
   MetaNetX MNXR4968

124. Tetrahydrofolate secretion
   5,6,7,8-Tetrahydrofolate [cytosol] => 5,6,7,8-Tetrahydrofolate [extracellular space]

125. thiamine transport via ABC system
   ATP [cytosol] + H2O [cytosol] + Thiamin [extracellular space] => ADP [cytosol] + H+ [cytosol] + phosphate [cytosol] + Thiamin [cytosol]
   Genes: (unknown gene and ERR1022283.contigs.RAST.CDS.1803 and unknown genes and ERR1022283.contigs.RAST.CDS.1135 and ERR1022283.contigs.RAST.CDS.1136)
   MetaNetX MNXR5051

126. L-threonine reversible transport via proton symport
   H+ [extracellular space] + L-threonine [extracellular space] <=> H+ [cytosol] + L-threonine [cytosol]
   MetaNetX MNXR5067

127. trehalose transport via PEP:Pyr PTS, EC 2.7.1.69
   Phosphoenolpyruvate [cytosol] + Trehalose [extracellular space] => Pyruvate [cytosol] + alpha,alpha-Trehalose 6-phosphate [cytosol]
   Genes: unknown gene and ERR1022283.contigs.RAST.CDS.1828 and unknown genes
   MetaNetX MNXR5126

128. L-tryptophan reversible transport via proton symport
   H+ [extracellular space] + L-tryptophan [extracellular space] <=> H+ [cytosol] + L-tryptophan [cytosol]
   Genes: ERR1022283.contigs.RAST.CDS.1922
   MetaNetX MNXR5145

129. thiosulfate transport via ABC system, EC 3.6.3.25
   ATP [cytosol] + H2O [cytosol] + thiosulfate(2-) [extracellular space] => ADP [cytosol] + H+ [cytosol] + phosphate [cytosol] + thiosulfate(2-) [cytosol]
   Genes: ERR1022283.contigs.RAST.CDS.1802
   MetaNetX MNXR5156

130. L-tyrosine reversible transport via proton symport
   H+ [extracellular space] + L-tyrosine [extracellular space] <=> H+ [cytosol] + L-tyrosine [cytosol]
   Genes: ERR1022283.contigs.RAST.CDS.1922
   MetaNetX MNXR5180

131. Urea Transport via Facilitate Diffusion
   Urea [extracellular space] <=> Urea [cytosol]
   MetaNetX MNXR105156

132. L-valine transport via ABC system
   ATP [cytosol] + H2O [cytosol] + L-valine [extracellular space] => ADP [cytosol] + H+ [cytosol] + phosphate [cytosol] + L-valine [cytosol]
   Genes: (ERR1022283.contigs.RAST.CDS.1537 or ERR1022283.contigs.RAST.CDS.1938) or (ERR1022283.contigs.RAST.CDS.1541 or ERR1022283.contigs.RAST.CDS.1937) or (ERR1022283.contigs.RAST.CDS.1539 or ERR1022283.contigs.RAST.CDS.1940) or (ERR1022283.contigs.RAST.CDS.1939 or ERR1022283.contigs.RAST.CDS.1538) or (ERR1022283.contigs.RAST.CDS.1540 or ERR1022283.contigs.RAST.CDS.1941)
   MetaNetX MNXR5322

133. L-valine reversible transport via proton symport
   H+ [extracellular space] + L-valine [extracellular space] <=> H+ [cytosol] + L-valine [cytosol]
   Genes: ERR1022283.contigs.RAST.CDS.1306
   MetaNetX MNXR5323

134. xanthine transport in via proton symport
   H+ [extracellular space] + Xanthine [extracellular space] <=> H+ [cytosol] + Xanthine [cytosol]
   Genes: ERR1022283.contigs.RAST.CDS.1153 or ERR1022283.contigs.RAST.CDS.226
   MetaNetX MNXR5350

135. Xylotetraose transport via ABC system
   ATP [cytosol] + H2O [cytosol] + Xylooligosaccharide, xylotetraose [extracellular space] => ADP [cytosol] + H+ [cytosol] + phosphate [cytosol] + Xylooligosaccharide, xylotetraose [cytosol]

136. D-xylose transport via ABC system
   ATP [cytosol] + H2O [cytosol] + aldehydo-D-xylose [extracellular space] => ADP [cytosol] + H+ [cytosol] + phosphate [cytosol] + aldehydo-D-xylose [cytosol]
   MetaNetX MNXR79874

137. Major Facilitator(MFS) TCDB:2.A.1.14.6
   Chloride [extracellular space] <=> Chloride [cytosol]
   Genes: ERR1022283.contigs.RAST.CDS.1944 or ERR1022283.contigs.RAST.CDS.110
   MetaNetX MNXR1218

138. 4-aminobutyrate reversible transport in via proton symport, irreversible
   4-Aminobutanoate [extracellular space] + H+ [extracellular space] => 4-Aminobutanoate [cytosol] + H+ [cytosol]

139. 4-aminobutyrate/glutamate antiport
   4-Aminobutanoate [cytosol] + L-glutamate [extracellular space] <=> 4-Aminobutanoate [extracellular space] + L-glutamate [cytosol]
   Genes: ERR1022283.contigs.RAST.CDS.365
   MetaNetX MNXR31598

140. Copper transport via ABC system, EC 3.6.3.4
   ATP [cytosol] + Cu2+ [extracellular space] + H2O [cytosol] => ADP [cytosol] + Cu2+ [cytosol] + H+ [cytosol] + phosphate [cytosol]
   Genes: ERR1022283.contigs.RAST.CDS.355 or ERR1022283.contigs.RAST.CDS.411
   MetaNetX MNXR19990

141. Copper export via ATPase, EC 3.6.3, 3.6.3.4
   ATP [cytosol] + Cu2+ [cytosol] + H2O [cytosol] => ADP [cytosol] + Cu2+ [extracellular space] + H+ [cytosol] + phosphate [cytosol]
   Genes: ERR1022283.contigs.RAST.CDS.355 or ERR1022283.contigs.RAST.CDS.411
   MetaNetX MNXR19990

142. glucose/mannose:H+ permease
   D-Glutamate [extracellular space] + H+ [cytosol] + D-Mannose [cytosol] <=> D-Glutamate [cytosol] + H+ [extracellular space] + D-Mannose [extracellular space]
   Genes: ERR1022283.contigs.RAST.CDS.809

143. D-mannose transport via PEP:Pyr PTS
   D-Mannose [extracellular space] + Phosphoenolpyruvate [cytosol] => D-Mannose 6-phosphate [cytosol] + Pyruvate [cytosol]
   Genes: unknown genes and ERR1022283.contigs.RAST.CDS.1828 and unknown genes
   MetaNetX MNXR3429

144. D-mannose transport in via proton symport reversible
   H+ [extracellular space] + D-Mannose [extracellular space] <=> H+ [cytosol] + D-Mannose [cytosol]
   Genes: ERR1022283.contigs.RAST.CDS.809
   MetaNetX MNXR3431

145. magnesium transport via ABC system, EC 3.6.3.2
   ATP [cytosol] + H2O [cytosol] + magnesium [extracellular space] => ADP [cytosol] + H+ [cytosol] + magnesium [cytosol] + phosphate [cytosol]
   MetaNetX MNXR3513

146. magnesium transport in/out via permease (no H+)
   magnesium [cytosol] <=> magnesium [extracellular space]
   Genes: ERR1022283.contigs.RAST.CDS.685
   MetaNetX MNXR3516

Genes: ERR1022283.contigs.RAST.CDS.1828, ERR1022283.contigs.RAST.CDS.1497, ERR1022283.contigs.RAST.CDS.902, ERR1022283.contigs.RAST.CDS.933, ERR1022283.contigs.RAST.CDS.779, ERR1022283.contigs.RAST.CDS.429, ERR1022283.contigs.RAST.CDS.1618, ERR1022283.contigs.RAST.CDS.264, ERR1022283.contigs.RAST.CDS.300, ERR1022283.contigs.RAST.CDS.502, ERR1022283.contigs.RAST.CDS.133, ERR1022283.contigs.RAST.CDS.1990, ERR1022283.contigs.RAST.CDS.501, ERR1022283.contigs.RAST.CDS.132, ERR1022283.contigs.RAST.CDS.265, ERR1022283.contigs.RAST.CDS.1563, ERR1022283.contigs.RAST.CDS.301, ERR1022283.contigs.RAST.CDS.1191, ERR1022283.contigs.RAST.CDS.131, ERR1022283.contigs.RAST.CDS.1109, ERR1022283.contigs.RAST.CDS.303, ERR1022283.contigs.RAST.CDS.1733, ERR1022283.contigs.RAST.CDS.411, ERR1022283.contigs.RAST.CDS.355, ERR1022283.contigs.RAST.CDS.878, ERR1022283.contigs.RAST.CDS.685, ERR1022283.contigs.RAST.CDS.809, ERR1022283.contigs.RAST.CDS.1343, ERR1022283.contigs.RAST.CDS.1382, ERR1022283.contigs.RAST.CDS.1383, ERR1022283.contigs.RAST.CDS.365, ERR1022283.contigs.RAST.CDS.400, ERR1022283.contigs.RAST.CDS.1938, ERR1022283.contigs.RAST.CDS.1537, ERR1022283.contigs.RAST.CDS.1541, ERR1022283.contigs.RAST.CDS.1937, ERR1022283.contigs.RAST.CDS.1940, ERR1022283.contigs.RAST.CDS.1539, ERR1022283.contigs.RAST.CDS.1538, ERR1022283.contigs.RAST.CDS.1939, ERR1022283.contigs.RAST.CDS.1540, ERR1022283.contigs.RAST.CDS.1941, ERR1022283.contigs.RAST.CDS.1306, ERR1022283.contigs.RAST.CDS.1178, ERR1022283.contigs.RAST.CDS.1177, ERR1022283.contigs.RAST.CDS.292, ERR1022283.contigs.RAST.CDS.1562, ERR1022283.contigs.RAST.CDS.291, ERR1022283.contigs.RAST.CDS.113, ERR1022283.contigs.RAST.CDS.1564, ERR1022283.contigs.RAST.CDS.294, ERR1022283.contigs.RAST.CDS.1467, ERR1022283.contigs.RAST.CDS.1070, ERR1022283.contigs.RAST.CDS.1068, ERR1022283.contigs.RAST.CDS.1465, ERR1022283.contigs.RAST.CDS.510, ERR1022283.contigs.RAST.CDS.1370, ERR1022283.contigs.RAST.CDS.127, ERR1022283.contigs.RAST.CDS.1922, ERR1022283.contigs.RAST.CDS.1705, ERR1022283.contigs.RAST.CDS.1708, ERR1022283.contigs.RAST.CDS.1706, ERR1022283.contigs.RAST.CDS.1707, ERR1022283.contigs.RAST.CDS.1997, ERR1022283.contigs.RAST.CDS.1120, ERR1022283.contigs.RAST.CDS.1802, ERR1022283.contigs.RAST.CDS.1803, ERR1022283.contigs.RAST.CDS.1135, ERR1022283.contigs.RAST.CDS.1136, ERR1022283.contigs.RAST.CDS.1153, ERR1022283.contigs.RAST.CDS.226, ERR1022283.contigs.RAST.CDS.1216, ERR1022283.contigs.RAST.CDS.1215, ERR1022283.contigs.RAST.CDS.1704, ERR1022283.contigs.RAST.CDS.1213, ERR1022283.contigs.RAST.CDS.1944, ERR1022283.contigs.RAST.CDS.110

Subsystem: Transport, extracellular